Nicotinate and nicotinamide metabolism - Culex pipiens pallens (northern house mosquito)
KEGG pathway cpii00760
Organism: Culex pipiens pallens (northern house mosquito) (Eukaryotes > Animals > Insects > Diptera)
Projected from a reference pathway through KEGG orthologs, so not all of it need apply to this organism.
Class: Metabolism > Metabolism of cofactors and vitamins

## Reactions
Nicotinate D-ribonucleotide <=> Deamino-NAD+. ATP + Nicotinate D-ribonucleotide <=> Diphosphate + Deamino-NAD+ (R03005, EC 2.7.7.1, 2.7.7.18). Catalysed by nicotinamide mononucleotide adenylyltransferase: Nmnat (120429067).
Deamino-NAD+ => NAD+. ATP + Deamino-NAD+ + L-Glutamine + H2O <=> AMP + Diphosphate + NAD+ + L-Glutamate (R00257, EC 6.3.5.1). Catalysed by NAD+ synthase (glutamine-hydrolysing): Nadsyn (120417486).
Nicotinate D-ribonucleotide <=> Nicotinate. Nicotinate D-ribonucleotide + Diphosphate + ADP + Orthophosphate <=> Nicotinate + 5-Phospho-alpha-D-ribose 1-diphosphate + ATP + H2O + H+ (R01724, EC 6.3.4.21). Catalysed by nicotinate phosphoribosyltransferase: Naprt (120420574).
Nicotinate D-ribonucleotide => Nicotinate D-ribonucleoside. Nicotinate D-ribonucleotide + H2O <=> Nicotinate D-ribonucleoside + Orthophosphate (R03346, EC 3.1.3.5). Catalysed by 5'-nucleotidase: Nt5b (120418115), 120419498; 5'-nucleotidase: 120427917.
Nicotinate D-ribonucleoside <=> Nicotinate. Nicotinate D-ribonucleoside + Orthophosphate <=> Nicotinate + alpha-D-Ribose 1-phosphate + H+ (R02295, EC 2.4.2.1). Catalysed by purine-nucleoside phosphorylase: 120416539.
Nicotinate D-ribonucleoside => Nicotinate D-ribonucleotide. Nicotinate D-ribonucleotide + ADP <=> Nicotinate D-ribonucleoside + ATP (R03347, EC 2.7.1.173). Catalysed by nicotinamide/nicotinate riboside kinase: 120425134.
NAD+ => Nicotinamide. NAD+ + H2O <=> Nicotinamide + ADP-ribose (R00102, EC 3.2.2.6). Catalysed by NAD(+) hydrolase SARM1: Sarm (120416564).
Nicotinamide D-ribonucleotide <=> NAD+. ATP + Nicotinamide D-ribonucleotide <=> Diphosphate + NAD+ (R00137, EC 2.7.7.1, 2.7.7.18). Catalysed by nicotinamide mononucleotide adenylyltransferase: Nmnat.
NAD+ => NADP+. ATP + NAD+ <=> ADP + NADP+ (R00104, EC 2.7.1.23). Catalysed by NAD+ kinase: 120415294, Nadk2 (120418482).
NAD+ => Nicotinamide. NAD+ + Histone N6-acetyl-L-lysine + H2O <=> Nicotinamide + Histone-L-lysine + O-Acetyl-ADP-ribose + H+ (R10633, EC 2.3.1.286). Catalysed by NAD-dependent protein deacetylase sirtuin 2: 120429001; NAD-dependent protein deacetylase/lipoamidase sirtuin 4: Sirt4 (120425655); NAD-dependent protein deacetylase sirtuin 6: Sirt6 (120413055); NAD-dependent protein deacetylase sirtuin 7: Sirt7 (120412919).
NAD+ => Nicotinamide. NAD+ + Protein N6-acetyl-L-lysine + H2O <=> Nicotinamide + Protein lysine + O-Acetyl-ADP-ribose + H+ (R10634, EC 2.3.1.286). Catalysed by NAD-dependent protein deacetylase sirtuin 2: 120429001; NAD-dependent protein deacetylase/lipoamidase sirtuin 4: Sirt4; NAD-dependent protein deacetylase sirtuin 6: Sirt6; NAD-dependent protein deacetylase sirtuin 7: Sirt7.
NAD+ <=> NADP+. NADPH + NAD+ + H+ <=> NADP+ + NADH + H+ (R13176, EC 7.1.1.1). Catalysed by proton-translocating NAD(P)+ transhydrogenase: 120427446.
Nicotinamide D-ribonucleotide => Nicotinamide-beta-riboside. Nicotinamide D-ribonucleotide + H2O <=> Nicotinamide-beta-riboside + Orthophosphate (R02323, EC 3.1.3.5). Catalysed by 5'-nucleotidase: Nt5b, 120419498; 5'-nucleotidase: 120427917.
Nicotinamide-beta-riboside <=> Nicotinamide. Nicotinamide-beta-riboside + Orthophosphate <=> Nicotinamide + alpha-D-Ribose 1-phosphate (R02294, EC 2.4.2.1). Catalysed by purine-nucleoside phosphorylase: 120416539.
Nicotinamide-beta-riboside => Nicotinamide D-ribonucleotide. ATP + Nicotinamide-beta-riboside <=> ADP + Nicotinamide D-ribonucleotide (R02324, EC 2.7.1.22). Catalysed by nicotinamide/nicotinate riboside kinase: 120425134.
